# Two-component system - Nocardioides coralli
KEGG pathway ncq02020
Organism: Nocardioides coralli (Prokaryotes > Bacteria > Actinomycetota > Nocardioides)
Derived from the reference map by orthology, which does not show that the pathway is active here.
Class: Environmental Information Processing > Signal transduction

[Interactions and regulation (reference wiring, genes placed by orthology)]
  Orthophosphate is linked to K6T13_14955 [senX3] (relation type not given).
  K6T13_14955 [senX3] activates K6T13_14960 [regX3] by phosphorylation.
  K6T13_14960 [regX3] induces expression of K6T13_15410 [pstS] and K6T13_14955 [senX3].
  K6T13_05765 [phoB1] induces expression of K6T13_01820 [phoD] group (K6T13_01820 [phoD], K6T13_02940 [phoD], K6T13_02945 [phoD], K6T13_12155 [phoD]).
  K6T13_16370 [mprB] activates K6T13_16365 [mprA] by phosphorylation.
  K6T13_16365 [mprA] induces expression of K6T13_13425 [pepD]/K6T13_14075 [pepD].
  CO is linked to K6T13_00985 [devS] (relation type not given).
  K6T13_00985 [devS] activates K6T13_00980 [devR] by phosphorylation.
  Nitric oxide is linked to K6T13_00985 [devS] (relation type not given).
  K6T13_04895 [mtrB] activates K6T13_04890 [mtrA] by phosphorylation.
  K6T13_04890 [mtrA] induces expression of dnaA.
  K6T13_11660 [glnD] activates K6T13_11665 [glnB].

[Genes]
  K6T13_05765: response regulator [K07658]
  K6T13_01820: alkaline phosphatase D family protein [K01113; EC 3.1.3.1]
  K6T13_02940: alkaline phosphatase D family protein [K01113; EC 3.1.3.1]
  K6T13_02945: alkaline phosphatase D family protein [K01113; EC 3.1.3.1]
  K6T13_12155: alkaline phosphatase D family protein [K01113; EC 3.1.3.1]
  K6T13_14955: two-component sensor histidine kinase [K07768; EC 2.7.13.3]
  K6T13_14960: response regulator transcription factor [K07776]
  K6T13_15410: PstS family phosphate ABC transporter substrate-binding protein [K02040]
  K6T13_02005: tripartite tricarboxylate transporter permease [K07793]
  K6T13_02010: tripartite tricarboxylate transporter TctB family protein [K07794]
  K6T13_02015: tripartite tricarboxylate transporter substrate binding protein [K07795]
  K6T13_08590: COX15/CtaA family protein [K02259; EC 1.17.99.9]
  K6T13_16370: HAMP domain-containing histidine kinase [K07653; EC 2.7.13.3]
  K6T13_16365: response regulator transcription factor [K07669]
  K6T13_13425: trypsin-like peptidase domain-containing protein [K08372; EC 3.4.21.-]
  K6T13_14075: trypsin-like peptidase domain-containing protein [K08372; EC 3.4.21.-]
  K6T13_04895: HAMP domain-containing histidine kinase [K07654; EC 2.7.13.3]
  K6T13_04890: response regulator transcription factor [K07670]
  dnaA (K6T13_00005): chromosomal replication initiator protein DnaA [K02313]
  K6T13_15935: CoA ester lyase [K01644; EC 4.1.3.34]
  K6T13_00275: NAD-dependent malic enzyme [K00027; EC 1.1.1.38]
  K6T13_05655: NADP-dependent malic enzyme [K00027; EC 1.1.1.38]
  K6T13_03740: response regulator transcription factor [K07684]
  K6T13_11780: response regulator transcription factor [K07692]
  K6T13_00985: GAF domain-containing protein [K07682; EC 2.7.13.3]
  K6T13_00980: response regulator transcription factor [K07695]
  K6T13_10970: Flp family type IVb pilin [K02651]
  K6T13_10975: Flp family type IVb pilin [K02651]
  K6T13_13255: hypothetical protein [K02651]
  cpaB (K6T13_10935): Flp pilus assembly protein CpaB [K02279]
  K6T13_10940: AAA family ATPase [K02282]
  K6T13_01300: TadA family conjugal transfer-associated ATPase [K02283; EC 7.4.2.8]
  tadA (K6T13_09800): Flp pilus assembly complex ATPase component TadA [K02283; EC 7.4.2.8]
  K6T13_10945: CpaF family protein [K02283; EC 7.4.2.8]
  tadA (K6T13_13270): Flp pilus assembly complex ATPase component TadA [K02283; EC 7.4.2.8]
  K6T13_01305: type II secretion system F family protein [K12510]
  K6T13_09805: type II secretion system F family protein [K12510]
  K6T13_10950: type II secretion system F family protein [K12510]
  K6T13_13265: type II secretion system F family protein [K12510]
  K6T13_01310: type II secretion system F family protein [K12511]
  K6T13_09810: type II secretion system F family protein [K12511]
  K6T13_10955: type II secretion system F family protein [K12511]
  K6T13_13260: type II secretion system F family protein [K12511]
  K6T13_11660: [protein-PII] uridylyltransferase [K00990; EC 2.7.7.59]
  K6T13_11665: P-II family nitrogen regulator [K04751]
  K6T13_06785: glutamine synthetase family protein [K01915; EC 6.3.1.2]
  glnA (K6T13_06860): type I glutamate--ammonia ligase [K01915; EC 6.3.1.2]
  K6T13_12600: glutamine synthetase family protein [K01915; EC 6.3.1.2]
  K6T13_16865: TIGR00366 family protein [K02106]
  K6T13_02635: acetyl-CoA C-acetyltransferase [K00626; EC 2.3.1.9]
  K6T13_05965: acetyl-CoA C-acetyltransferase [K00626; EC 2.3.1.9]
  K6T13_08300: acetyl-CoA C-acetyltransferase [K00626; EC 2.3.1.9]
  K6T13_12585: acetyl-CoA C-acetyltransferase [K00626; EC 2.3.1.9]
  K6T13_16640: acetyl-CoA C-acetyltransferase [K00626; EC 2.3.1.9]
  K6T13_15800: response regulator transcription factor [K03413]
  K6T13_01205: Crp/Fnr family transcriptional regulator [K10914]
  K6T13_09460: cytochrome ubiquinol oxidase subunit I [K00425; EC 7.1.1.7]
  K6T13_09455: cytochrome d ubiquinol oxidase subunit II [K00426; EC 7.1.1.7]
  K6T13_03685: hypothetical protein [K25307; EC 3.1.3.48]
  K6T13_16355: low molecular weight phosphotyrosine protein phosphatase [K25307; EC 3.1.3.48]
